Glyoxylate Metabolism in Hyphomonas johnsonii MHS 2
Subsystem of EMBL GEMs Hyphomonas johnsonii MHS 2, a genome-scale metabolic model of Hyphomonas johnsonii MHS 2. It holds 3 reactions and 2 genes.
The model file names no subsystems; reactions are grouped by the subsystem or pathway that their identifiers have in BiGG, VMH, KEGG or MetaCyc, so a group may be only a fragment of its pathway.

1. Glycerate kinase (GLYCK), EC 2.7.1.31
   ATP + (R)-Glycerate → 3-Phospho-D-glycerate + ADP + H+  (cytosol)
   Genes: WP_051618454.1

2. Glycolate dehydrogenase (NAD) (GLYCLTDx), EC 1.1.1.79
   Glyoxylate + H+ + NADH → Glycolate + NAD+  (cytosol)
   Genes: WP_051618114.1

3. Glycolate dehydrogenase (NADP) (GLYCLTDy), EC 1.1.1.79
   Glyoxylate + H+ + NADPH → Glycolate + NADP+  (cytosol)
   Genes: WP_051618114.1

Genes: WP_051618454.1, WP_051618114.1